Phosphatidylethanolamine biosynthesis in Bordetella genomosp. 9

Class: Phospholipid metabolism. Proteins placed by automatic annotation (unreviewed entries).

Sub-pathway: phosphatidylethanolamine from CDP-diacylglycerol
Step 2 of 2: phosphatidylserine decarboxylase (EC 4.1.1.65). Genes: psd (CAL13_05880, A0A1W6YY31), psd (CAL26_19995, A0A261R4A0)
  a 1,2-diacyl-sn-glycero-3-phospho-L-serine + H(+) = a 1,2-diacyl-sn-glycero-3-phosphoethanolamine + CO2 [RHEA:20828]
